Organism: Corythaeola cristata. Proteins placed by automatic annotation (unreviewed entries).

Member: heparosan-N-sulfate-glucuronate 5-epimerase (EC 5.1.3.17). Genes: Glce (CORCRI_R04909, A0A851LS89)
  [heparosan-N-sulfate](n) = [heparan-N-sulfate](n) [RHEA:20197]
Other members. Genes: Ndst2 (CORCRI_R01402, A0A851L4Y9)

Pathway: heparin biosynthesis (glycan metabolism) in Corythaeola cristata.
